Pathway: Other glycan degradation - Olea europaea var. sylvestris (wild olive)
KEGG pathway oeu00511
Organism: Olea europaea var. sylvestris (wild olive) (Eukaryotes > Plants > Eudicots > Olive family)
Genes are placed on KEGG's reference pathway by orthology. The organism may not use every step.
Class: Metabolism > Glycan biosynthesis and metabolism

Genes:
- 111387485: uncharacterized protein LOC111387485 [K01190; EC 3.2.1.23]
- 111367688: beta-galactosidase 17 isoform X1 [K12309; EC 3.2.1.23]
- 111391606: beta-hexosaminidase 2-like [K12373; EC 3.2.1.52]
- 111383894: beta-hexosaminidase 1 [K12373; EC 3.2.1.52]
- 111411624: beta-hexosaminidase 2-like [K12373; EC 3.2.1.52]
- 111384504: beta-hexosaminidase 3 [K12373; EC 3.2.1.52]
- 111394723: beta-hexosaminidase 2-like [K12373; EC 3.2.1.52]
- 111396890: probable alpha-mannosidase At5g13980 isoform X1 [K01191; EC 3.2.1.24]
- 111401986: alpha-mannosidase-like isoform X1 [K01191; EC 3.2.1.24]
- 111366217: probable alpha-mannosidase At5g13980 [K01191; EC 3.2.1.24]
- 111400788: alpha-mannosidase At3g26720-like isoform X1 [K01191; EC 3.2.1.24]
- 111376935: alpha-mannosidase-like [K01191; EC 3.2.1.24]
- 111397532: cytosolic endo-beta-N-acetylglucosaminidase 1 [K01227; EC 3.2.1.96]
- 111378170: alpha-L-fucosidase 1-like isoform X1 [K01206; EC 3.2.1.51]
- 111382423: alpha-L-fucosidase 1-like [K01206; EC 3.2.1.51]
- 111386277: alpha-L-fucosidase 1-like [K01206; EC 3.2.1.51]
- 111410640: alpha-L-fucosidase 2-like isoform X1 [K15923; EC 3.2.1.51]
- 111381066: alpha-L-fucosidase 2-like isoform X1 [K15923; EC 3.2.1.51]
- 111406054: probable isoaspartyl peptidase/L-asparaginase 3 isoform X1 [K01444; EC 3.5.1.26]
- 111369944: non-lysosomal glucosylceramidase [K17108; EC 3.2.1.45]
